MapMan bin: Protein modification > phosphorylation > CAMK protein kinase superfamily > SNF1-related protein kinase (SnRK3)
Species: Avicennia marina
Database: MapMan bin assignment (PLAZA 5.0)
Identifier: 18.4.5.3
Parent bin: Protein modification > phosphorylation > CAMK protein kinase superfamily

Genes assigned to this bin (26):
- MSTRG.7508
- MSTRG.18473
- MSTRG.181
- MSTRG.26285
- MSTRG.4081
- MSTRG.17642
- MSTRG.26419
- MSTRG.5515
- MSTRG.22797
- MSTRG.12702
- MSTRG.21334
- MSTRG.16262
- MSTRG.13227
- MSTRG.10671
- MSTRG.17907
- MSTRG.9936
- MSTRG.7418
- MSTRG.11178
- MSTRG.8900
- MSTRG.16157
- MSTRG.17908
- MSTRG.14738
- MSTRG.24839
- MSTRG.12432
- MSTRG.12700
- MSTRG.24420
